Organism: Zea mays Oh43
Source: MaizeGDB_E2P2_Oh43 E2P2 pathway table (computationally predicted pathway/genome database)

Reaction steps:
1. pyridoxine 5'-phosphate + H2O => pyridoxine + phosphate (EC 3.1.3.74; location: periplasm (sensu Gram-negative Bacteria))
   enzyme: pyridoxal phosphatase, encoded by Zm00039ab012590, Zm00039ab037670, Zm00039ab054570, Zm00039ab063720, Zm00039ab244680, Zm00039ab335200, Zm00039ab350140, Zm00039ab370190, Zm00039ab405760
   follows step 2
2. ATP + pyridoxine => H+ + ADP + pyridoxine 5'-phosphate (EC 2.7.1.35)
   enzyme: pyridoxal kinase, encoded by Zm00039ab137040
   follows step 3, 4
3. dioxygen + pyridoxine 5'-phosphate => hydrogen peroxide + pyridoxal 5'-phosphate (EC 1.4.3.5)
   enzyme: pyridoxal 5'-phosphate synthase, encoded by Zm00039ab001120, Zm00039ab028430
   follows step 4, 5
4. H+ + NADPH + pyridoxal <=> NADP+ + pyridoxine (EC 1.1.1.65)
   enzyme: pyridoxine 4-dehydrogenase, encoded by Zm00039ab078370, Zm00039ab096760, Zm00039ab118490, Zm00039ab225110
   follows step 5
5. pyridoxal + ATP => pyridoxal 5'-phosphate + H+ + ADP (EC 2.7.1.35)
   no enzyme is linked to this step in the database
   follows step 9, 3
6. pyridoxamine 5'-phosphate + H2O => pyridoxamine + phosphate (EC 3.1.3.74)
   no enzyme is linked to this step in the database
   follows step 8, 7
7. ATP + pyridoxamine => H+ + ADP + pyridoxamine 5'-phosphate (EC 2.7.1.35)
   no enzyme is linked to this step in the database
   follows step 8
8. dioxygen + H2O + pyridoxamine 5'-phosphate => ammonium + hydrogen peroxide + pyridoxal 5'-phosphate (EC 1.4.3.5)
   no enzyme is linked to this step in the database
   follows step 6
9. pyridoxal 5'-phosphate + H2O => pyridoxal + phosphate (EC 3.1.3.74; location: periplasm (sensu Gram-negative Bacteria), cytosol)
   no enzyme is linked to this step in the database
   follows step 5, 3

Genes (16): Zm00039ab012590, Zm00039ab037670, Zm00039ab054570, Zm00039ab063720, Zm00039ab244680, Zm00039ab335200, Zm00039ab350140, Zm00039ab370190, Zm00039ab405760, Zm00039ab137040, Zm00039ab001120, Zm00039ab028430, Zm00039ab078370, Zm00039ab096760, Zm00039ab118490, Zm00039ab225110

The pathway described above is: pyridoxal 5'-phosphate salvage II (plants)

Identifier: PWY-7204
Synonyms: vitamin B6 salvage (plants)
Pathway class: Vitamin B6 Biosynthesis
Evidence in the reference record: computational

Summary (from the reference record of this pathway):
Vitamin B6 is a group term for pyridoxal (PL), pyridoxine (PN), pyridoxamine (PM) and their 5'-phosphorylated derivatives pyridoxal 5'-phosphate (PLP), pyridoxine 5'-phosphate (PNP) and pyridoxamine 5'-phosphate (PMP) which are also referred to as vitamers. Plants, fungi and bacteria possess the biosynthetic capability to produce vitamin B6 via a de novo PLP biosynthesis [PMID 17822383] however auxotrophic organisms such as mammalians require the external uptake of the non-phosphorylated vitamers which are then being converted to PLP in the intracellular vitamin B6 salvage pathway [PMID 15483325]. Pyridoxal 5'-phosphate is considered the active form of vitamin B6 and is involved as essential cofactor in amino acid biosynthetic pathways [PMID 7840669] [PMID 11402193] [PMID 11344332] and a diversity of other enzymatic reactions [PMID 17512961] [PMID 19145213]. In plants, PLP is known as cofactor of various key enzymes which play a role in ethylene biosynthesis [PMID 10557240], chlorophyll and tetrapyrrole synthesis [PMID 12767809], de novo sphingolipid biosynthesis [PMID 11171191] and carbohydrate metabolism [PMID 6778873]. Moreover, vitamers have been shown to have antioxidant properties impeding the formation of reactive oxygen species (ROS) and are considered to be involved in stress response pathways [PMID 10687384] [PMID 17227548] [PMID 19903353] [PMID 19145213]. The vitamin B6 salvage pathway for plants is very similar to the bacterial variant (see pyridoxal 5'-phosphate salvage I). Three enzymes from plants catalyzing main reactions in the salvage pathway have been characterized so far. The non-phophorylated vitamers PL, PN, and PM are phosphorylated to PLP, PNP, and PMP through pyridoxal kinase(s). So far the phosphorylation of pyridoxal to pyridoxal 5'-phosphate has been demonstrated in wheat and Arabidopsis. Although not tested as substrates in these experiments it is expected that the pyridoxal kinase works likewise with pyridoxine and pyridoxamine [PMID 12244454] [PMID 15499907]. The reverse reactions catalyzed by phosphatases have been suggested based on homologues of microbial and animal genes that exist in plant genomes but no enzymes have been reported yet. The formed phosphorylated vitamers, i.e. pyridoxine 5'-phosphate and pyridoxamine 5'-phosphate are converted to pyridoxal 5'-phosphate by the catalytic action of pyridoxine/pyrimidine 5'-phosphate oxidases [PMID 17224143] [PMID 7138019]. In addition, a pyridoxal reductase from Arabidopsis has been purified that catalyzes the NADPH-dependent reduction of pyridoxal to pyridoxine [PMID 21533842]. Hence, it appears that plants, with the vitamin B6 salvage pathway, maintain pools of the various vitamers and possess the ability to generate and recycle non-phosphorylated and phosphorylated forms which upon demand generate the active vitamin B6 pyridoxal 5'-phosphate.
